# Steroid biosynthesis - Candidatus Protochlamydia naegleriophila
KEGG pathway pnl00100
Organism: Candidatus Protochlamydia naegleriophila (Prokaryotes > Bacteria > Chlamydiota > Protochlamydia)
Projected from a reference pathway through KEGG orthologs, so not all of it need apply to this organism.
Class: Metabolism > Lipid metabolism

Reactions
  5-Dehydroavenasterol <=> Isofucosterol (R07487, EC 1.3.1.21). Catalysed by 7-dehydrocholesterol reductase: dhcr7 (PNK_0661).
  5-Dehydroepisterol <=> 24-Methylenecholesterol (R07492, EC 1.3.1.21). Catalysed by 7-dehydrocholesterol reductase: dhcr7.
  7-Dehydrocholesterol => Cholesterol. Cholesterol + NAD+ <=> 7-Dehydrocholesterol + NADH + H+ (R01451, EC 1.3.1.21). Catalysed by 7-dehydrocholesterol reductase: dhcr7.
  7-Dehydrocholesterol => Cholesterol. Cholesterol + NADP+ <=> 7-Dehydrocholesterol + NADPH + H+ (R01456, EC 1.3.1.21). Catalysed by 7-dehydrocholesterol reductase: dhcr7.
